MapMan bin: Vesicle trafficking > endocytic trafficking > endocytic recycling > regulatory protein (EHD)
Species: Lonicera japonica
Database: MapMan bin assignment (PLAZA 5.0)
Identifier: 22.4.4.1
Parent bin: Vesicle trafficking > endocytic trafficking > endocytic recycling

Genes assigned to this bin (3):
- Lj8C173G6
- Lj1C1238G4
- Lj1C880T5
